Cytoskeleton organisation > actin and tubulin folding > CCT chaperonin folding complex > subunit beta (CCT2)
Lotus japonicus, MapMan bin assignment (MapMan store resource 543)

Identifier: 20.3.1.2
Parent bin: Cytoskeleton organisation > actin and tubulin folding > CCT chaperonin folding complex

Genes assigned to this bin (2):
- lotjagi1g1v0438900
- lotjagi6g1v0145000
